Pathway: Glycosaminoglycan degradation - Sceloporus undulatus (fence lizard)
KEGG pathway sund00531
Organism: Sceloporus undulatus (fence lizard) (Eukaryotes > Animals > Reptiles > Squamata)
Projected from a reference pathway through KEGG orthologs, so not all of it need apply to this organism.
Class: Metabolism > Glycan biosynthesis and metabolism

## Heparan sulfate degradation (module M00078, complete in this genome)
1) Heparan sulfate <=> (GlcA)2 (GlcN)1 (GlcNAc)1 (LIdoA)1 (S)4. Heparan sulfate + H2O <=> Heparan sulfate + G13034 (R07811, EC 3.2.1.166, 3.2.1.-). Catalysed by heparanase: HPSE (121932136); heparanase 2: HPSE2 (121927247).
2) (GlcA)2 (GlcN)1 (GlcNAc)1 (LIdoA)1 (S)4 => (GlcA)2 (GlcN)1 (GlcNAc)1 (LIdoA)1 (S)3. G13034 + H2O <=> G13035 + Sulfate (R07812, EC 3.1.6.13). Catalysed by iduronate 2-sulfatase: IDS (121937360).
3) (GlcA)2 (GlcN)1 (GlcNAc)1 (LIdoA)1 (S)3 => (GlcA)2 (GlcN)1 (GlcNAc)1 (S)3. G13035 + H2O <=> G13036 + L-Iduronic acid (R07813, EC 3.2.1.76). Catalysed by L-iduronidase: IDUA (121923576).
4) (GlcA)2 (GlcN)1 (GlcNAc)1 (S)3 => (GlcA)2 (GlcN)1 (GlcNAc)1 (S)2. G13036 + H2O <=> G13037 + Sulfate (R07814, EC 3.10.1.1). Catalysed by N-sulfoglucosamine sulfohydrolase: SGSH (121921400).
5) (GlcA)2 (GlcN)1 (GlcNAc)1 (S)2 => (GlcA)2 (GlcNAc)2 (S)2. Acetyl-CoA + G13037 <=> CoA + G13038 (R07815, EC 2.3.1.78). Catalysed by heparan-alpha-glucosaminide N-acetyltransferase: 121925876, HGSNAT (121932987).
6) (GlcA)2 (GlcNAc)2 (S)2 => (GlcA)2 (GlcNAc)1 (S)2. G13038 + H2O <=> G13039 + N-Acetyl-D-glucosamine (R07816, EC 3.2.1.50). Catalysed by alpha-N-acetylglucosaminidase: NAGLU (121934506).
7) (GlcA)2 (GlcNAc)1 (S)2 => (GlcA)2 (GlcNAc)1 (S)1. Reaction R07817. No gene is listed for this step.
8) (GlcA)2 (GlcNAc)1 (S)1 => (GlcA)1 (GlcNAc)1 (S)1. G13040 + H2O <=> G09660 + D-Glucuronate (R07818, EC 3.2.1.31). Catalysed by beta-glucuronidase: GUSB (121916933).
9) (GlcA)1 (GlcNAc)1 (S)1 => (GlcA)1 (GlcNAc)1. G09660 + H2O <=> G02632 + Sulfate (R07819, EC 3.1.6.14). Catalysed by N-acetylglucosamine-6-sulfatase: GNS (121931620), 121934559.

## Keratan sulfate degradation (module M00079, complete in this genome)
1) Keratan sulfate => (Gal)2 (GlcNAc)2 (S)3. Reaction R07805. No gene is listed for this step.
2) (Gal)2 (GlcNAc)2 (S)3 => (Gal)2 (GlcNAc)2 (S)2. G01945 + H2O <=> G01977 + Sulfate (R07806, EC 3.1.6.4). Catalysed by N-acetylgalactosamine-6-sulfatase: GALNS (121914957).
3) (Gal)2 (GlcNAc)2 (S)2 => (Gal)1 (GlcNAc)2 (S)2. G01977 + H2O <=> G13073 + D-Galactose (R07807, EC 3.2.1.23). Catalysed by beta-galactosidase: GLB1 (121934573).
4) (Gal)1 (GlcNAc)2 (S)2 => (Gal)1 (GlcNAc)2 (S)1. G13073 + H2O <=> G13074 + Sulfate (R07808, EC 3.1.6.14). Catalysed by N-acetylglucosamine-6-sulfatase: GNS, 121934559.
5) (Gal)1 (GlcNAc)2 (S)1 => (Gal)1 (GlcNAc)1 (S)1. G13074 + H2O <=> G01391 + N-Acetyl-D-glucosamine (R07809, EC 3.2.1.52). Catalysed by hexosaminidase: HEXB (121921021), HEXA (121934799).
Alternative to steps 4-5: (Gal)1 (GlcNAc)2 (S)2 => (Gal)1 (GlcNAc)1 (S)1. G13073 + H2O <=> G01391 + N-Acetyl-D-glucosamine 6-sulfate (R07810, EC 3.2.1.52). Catalysed by hexosaminidase: HEXB, HEXA.

## Dermatan sulfate degradation (module M00076, complete in this genome)
1) Dermatan sulfate => (GalNAc)2 (GlcA)1 (LIdoA)1 (S)3. Reaction R07820. No gene is listed for this step.
2) (GalNAc)2 (GlcA)1 (LIdoA)1 (S)3 => (GalNAc)2 (GlcA)1 (LIdoA)1 (S)2. G13041 + H2O <=> G13042 + Sulfate (R07821, EC 3.1.6.13). Catalysed by iduronate 2-sulfatase: IDS.
3) (GalNAc)2 (GlcA)1 (LIdoA)1 (S)2 => (GalNAc)2 (GlcA)1 (S)2. G13042 + H2O <=> G12336 + L-Iduronic acid (R07822, EC 3.2.1.76). Catalysed by L-iduronidase: IDUA.
4) (GalNAc)2 (GlcA)1 (S)2 => (GalNAc)2 (GlcA)1 (S)1. G12336 + H2O <=> G13043 + Sulfate (R07823, EC 3.1.6.12). Catalysed by arylsulfatase B: ARSB (121923514).
5) (GalNAc)2 (GlcA)1 (S)1 => DWA-2. G13043 + H2O <=> DWA-2 + N-Acetylgalactosamine (R07824, EC 3.2.1.35). Catalysed by hyaluronoglucosaminidase: HYAL1 (121921223), HYAL3 (121921224), 121922667, HYAL2 (121922935), 121931642, 121931643.

## Further reactions
(GalNAc)2 (GlcA)1 (S)2 => DWA-2. G12336 + H2O <=> DWA-2 + N-Acetylgalactosamine 4-sulfate (R07825, EC 3.2.1.35). Catalysed by hyaluronoglucosaminidase: HYAL1, HYAL3, 121922667, HYAL2, 121931642, 121931643.
Hyaluronic acid => (GlcA)2 (GlcNAc)2. Hyaluronic acid + H2O <=> Hyaluronic acid + G00526 (R10905, EC 3.2.1.35). Catalysed by hyaluronoglucosaminidase: HYAL1, HYAL3, 121922667, HYAL2, 121931642, 121931643.
(GlcA)2 (GlcNAc)2 => (GlcA)1 (GlcNAc)2. G00526 + H2O <=> G00711 + D-Glucuronate (R10830, EC 3.2.1.31). Catalysed by beta-glucuronidase: GUSB.

## Modules complete in this genome
Dermatan sulfate degradation (M00076)
Chondroitin sulfate degradation (M00077)
Heparan sulfate degradation (M00078)
Keratan sulfate degradation (M00079)
